Type III secretion system in Anseongella ginsenosidimutans Gsoil 524

Genome GCF_008033235.1 (Bacteroidota); 2 of 37 orthologous groups present.

- MltE, Lytic murein transglycosylase or regulatory protein (may contain LysM/invasin domain), includes type III secretion system proteins IagB/IpgF/YsaH (COG0741): FRZ59_RS00785 (WP_132127756.1, 441 aa), FRZ59_RS03785 (WP_132127993.1, 317 aa)
- SctL, Flagellar biosynthesis/Type III secretion system stator protein FliH/YscL/OrgB/HrpE, SctL family (COG1317): FRZ59_RS02060 (WP_132127526.1, 396 aa)
Not found in this genome: FlgN (COG3418), LcrH (COG6021), LcrQ (COG6030), SctA (COG6009), SctB (COG6010), SctD (COG6011), SctE (COG5613), SctF (COG6012), SctG (COG3126), SctI (COG6013), SctJ (COG4669), SctK (COG6014), SctN (COG1157), SctO (COG6015), SctP (COG6016), SctQ (COG1886), SctR (COG4790), SctS (COG4794), SctT (COG4791), SctU (COG4792), SctV (COG4789), SctW (COG6017), SycN (COG6023), TyeA (COG6024), YlqH (COG2257), YopE (COG6025), YopH (COG5599), YopM (COG4886), YopP (COG6026), YopR (COG6028), YopT (COG6029), YscB (COG6020), YscE (COG6019), YscG (COG6018), YscX (COG6022)
